EMBL GEMs Syntrophomonas zehnderi OL 4: Fructose and mannose metabolism
Organism: Syntrophomonas zehnderi OL 4
3 reactions and 4 genes.
The model file names no subsystems; reactions are grouped by the subsystem or pathway that their identifiers have in BiGG, VMH, KEGG or MetaCyc, so a group may be only a fragment of its pathway.

reaction | equation | compartment | EC | gene rule | PMID
D Fructose 1 phosphate D glyceraldehyde 3 phosphate lyase | D-Fructose 1-phosphate <=> Dihydroxyacetone phosphate + D-Glyceraldehyde | cytosol | 4.1.2.13 | WP_046494870.1 or WP_046498034.1 | -
Mannose 1 phosphate guanylyltransferase | GTP + H+ + D-Mannose 1-phosphate => GDP-D-mannose + Diphosphate | cytosol | 2.7.7.13 | WP_046498463.1 | -
D sorbitol dehydrogenase  D fructose producing | NAD+ + D-Sorbitol => D-Fructose + H+ + NADH | cytosol | 1.1.1.15 | WP_046496566.1 | -

Genes: WP_046494870.1, WP_046498034.1, WP_046498463.1, WP_046496566.1